MapMan bin: Photosynthesis > photophosphorylation > cyclic electron flow
Species: Trifolium pratense
Database: MapMan bin assignment (PLAZA 5.0)
Identifier: 1.1.6
Parent bin: Photosynthesis > photophosphorylation
Child terms with annotated genes: Photosynthesis > photophosphorylation > cyclic electron flow > PGR5-PGRL1 complex (3)

Photosynthesis > photophosphorylation > cyclic electron flow > PGR5-PGRL1 complex (3):
TPR.G23990, TPR.G37646, TPR.G14577
